# Bacterial chemotaxis - Salinimonas iocasae
KEGG pathway salk02030
Organism: Salinimonas iocasae (Prokaryotes > Bacteria > other Gammaproteobacteria > Salinimonas)
The steps and any description are KEGG's general ones. This genome's genes are matched to them by orthology.
Class: Cellular Processes > Cell motility

Interactions and regulation (reference wiring, genes placed by orthology):
  FBQ74_03375 [cheA]/FBQ74_12510 [cheA] activates cheY/FBQ74_03380 [cheY]/FBQ74_11630 [cheY], FBQ74_03350 [cheB] group (FBQ74_03350 [cheB], FBQ74_12505 [cheB], FBQ74_14575 [cheBR], FBQ74_16785 [cheBR]) and FBQ74_12785 [cheV] by phosphorylation.
  FBQ74_03350 [cheB] group activates and inhibits FBQ74_00765 [mcp] group (FBQ74_00765 [mcp], FBQ74_01400 [mcp], FBQ74_01445 [mcp], FBQ74_03365 [mcp], FBQ74_03385 [mcp], FBQ74_05535 [mcp], FBQ74_09385 [mcp], FBQ74_09585 [mcp], FBQ74_11045 [mcp], FBQ74_14105 [mcp], FBQ74_15850 [mcp], FBQ74_16035 [mcp]) and FBQ74_15985 [aer] by demethylation.
  FBQ74_15985 [aer] activates the complex of FBQ74_03370 [cheW]/FBQ74_12490 [cheW]/FBQ74_12495 [cheW] + FBQ74_03375 [cheA]/FBQ74_12510 [cheA].
  FBQ74_00765 [mcp] group activates the complex of FBQ74_03370 [cheW]/FBQ74_12490 [cheW]/FBQ74_12495 [cheW] + FBQ74_03375 [cheA]/FBQ74_12510 [cheA].
  cheY/FBQ74_03380 [cheY]/FBQ74_11630 [cheY] acts indirectly on the complex of fliN + fliM + fliG.
  The complex of fliN + fliM + fliG acts indirectly on the complex of pomA + motB.
  cheD/FBQ74_01420 [cheD] activates FBQ74_00765 [mcp] group and FBQ74_15985 [aer].
  FBQ74_03360 [cheR] group (FBQ74_03360 [cheR], FBQ74_12780 [cheR], FBQ74_14575 [cheBR], FBQ74_16785 [cheBR]) activates and inhibits FBQ74_00765 [mcp] group and FBQ74_15985 [aer] by methylation.
  FBQ74_12515 [cheZ] inhibits cheY/FBQ74_03380 [cheY]/FBQ74_11630 [cheY] by dephosphorylation.
  FBQ74_01600 [cheX] inhibits cheY/FBQ74_03380 [cheY]/FBQ74_11630 [cheY] by dephosphorylation.
  fliN inhibits cheY/FBQ74_03380 [cheY]/FBQ74_11630 [cheY] by dephosphorylation.

Genes:
  FBQ74_00765: chemotaxis protein [K03406]
  FBQ74_01400: PAS domain S-box protein [K03406]
  FBQ74_01445: methyl-accepting chemotaxis protein [K03406]
  FBQ74_03365: PAS domain-containing protein [K03406]
  FBQ74_03385: chemotaxis protein [K03406]
  FBQ74_05535: HAMP domain-containing protein [K03406]
  FBQ74_09385: methyl-accepting chemotaxis protein [K03406]
  FBQ74_09585: methyl-accepting chemotaxis protein [K03406]
  FBQ74_11045: PAS domain S-box protein [K03406]
  FBQ74_14105: methyl-accepting chemotaxis protein [K03406]
  FBQ74_15850: methyl-accepting chemotaxis protein [K03406]
  FBQ74_16035: PAS domain S-box protein [K03406]
  FBQ74_15985: methyl-accepting chemotaxis protein [K03776]
  FBQ74_03375: chemotaxis protein CheA [K03407; EC 2.7.13.3]
  FBQ74_12510: chemotaxis protein CheA [K03407; EC 2.7.13.3]
  FBQ74_03370: chemotaxis protein CheW [K03408]
  FBQ74_12490: chemotaxis protein CheW [K03408]
  FBQ74_12495: chemotaxis protein CheW [K03408]
  FBQ74_03380: response regulator [K03413]
  FBQ74_11630: response regulator [K03413]
  cheY (FBQ74_12520): chemotaxis protein CheY [K03413]
  FBQ74_12515: protein phosphatase CheZ [K03414]
  FBQ74_01600: chemotaxis protein CheX [K03409]
  FBQ74_03350: chemotaxis response regulator protein-glutamate methylesterase [K03412; EC 3.1.1.61, 3.5.1.44]
  FBQ74_12505: chemotaxis response regulator protein-glutamate methylesterase [K03412; EC 3.1.1.61, 3.5.1.44]
  FBQ74_14575: EAL domain-containing protein [K13924; EC 2.1.1.80, 3.1.1.61]
  FBQ74_16785: chemotaxis protein CheR [K13924; EC 2.1.1.80, 3.1.1.61]
  FBQ74_12785: chemotaxis protein CheV [K03415]
  FBQ74_01420: chemoreceptor glutamine deamidase CheD [K03411; EC 3.5.1.44]
  cheD (FBQ74_03355): chemoreceptor glutamine deamidase CheD [K03411; EC 3.5.1.44]
  FBQ74_03360: chemotaxis protein CheR [K00575; EC 2.1.1.80]
  FBQ74_12780: protein-glutamate O-methyltransferase CheR [K00575; EC 2.1.1.80]
  fliG (FBQ74_12605): flagellar motor switch protein FliG [K02410]
  fliM (FBQ74_12575): flagellar motor switch protein FliM [K02416]
  fliN (FBQ74_12570): flagellar motor switch protein FliN [K02417]
  pomA (FBQ74_05915): flagellar motor protein PomA [K02556]
  motB (FBQ74_05920): flagellar motor protein MotB [K02557]
